L-tyrosine biosynthesis in Paenibacillus etheri

Class: Amino-acid biosynthesis. Proteins placed by automatic annotation (unreviewed entries).

Sub-pathway: (4-hydroxyphenyl)pyruvate from prephenate (NAD(+) route)
Step 1 of 1: prephenate dehydrogenase (EC 1.3.1.12). Genes: UQ64_10120 (A0A0W1B0S3)
  prephenate + NAD(+) = 3-(4-hydroxyphenyl)pyruvate + CO2 + NADH [RHEA:13869]
